Organism: Oryza sativa ssp. japonica
Source: MapMan bin assignment (PLAZA 5.0)

Genes assigned to this bin (1):
- LOC4342490 (glutamine-dependent NAD(+) synthetase)

MapMan bin: Coenzyme metabolism > NAD/NADP biosynthesis > NAD synthase
Identifier: 7.9.4
Parent bin: Coenzyme metabolism > NAD/NADP biosynthesis
